Chorismate biosynthesis in Bifidobacterium choerinum

Class: Metabolic intermediate biosynthesis. Proteins placed by automatic annotation (unreviewed entries).

Sub-pathway: chorismate from D-erythrose 4-phosphate and phosphoenolpyruvate
Step 1 of 7: 3-deoxy-7-phosphoheptulonate synthase (EC 2.5.1.54). Genes: BCHO_0970 (A0A087AGA9), BCHO_0972 (A0A087AGB1)
  D-erythrose 4-phosphate + phosphoenolpyruvate + H2O = 7-phospho-2-dehydro-3-deoxy-D-arabino-heptonate + phosphate [RHEA:14717]
Step 2 of 7: 3-dehydroquinate synthase (EC 4.2.3.4); shikimate kinase (EC 2.7.1.71). Genes: aroB (BCHO_1058, A0A087AFM3)
  7-phospho-2-dehydro-3-deoxy-D-arabino-heptonate = 3-dehydroquinate + phosphate [RHEA:21968]
  shikimate + ATP = 3-phosphoshikimate + ADP + H(+) [RHEA:13121]
Step 3 of 7: 3-dehydroquinate dehydratase (EC 4.2.1.10). Genes: aroQ (BCHO_1057, A0A087AFM2)
  3-dehydroquinate = 3-dehydroshikimate + H2O [RHEA:21096]
Step 6 of 7: 3-phosphoshikimate 1-carboxyvinyltransferase (EC 2.5.1.19). Genes: aroA (BCHO_0736, A0A087AEW8)
  3-phosphoshikimate + phosphoenolpyruvate = 5-O-(1-carboxyvinyl)-3-phosphoshikimate + phosphate [RHEA:21256]
Step 7 of 7: chorismate synthase (EC 4.2.3.5). Genes: aroC (BCHO_1059, A0A087AFM4)
  5-O-(1-carboxyvinyl)-3-phosphoshikimate = chorismate + phosphate [RHEA:21020]
